Organism: Macrococcoides canis. Proteins placed by automatic annotation (unreviewed entries).

Sub-pathway: (S)-tetrahydrodipicolinate from L-aspartate
Step 1 of 4: aspartate kinase (EC 2.7.2.4). Genes: yclM (MCCS_11430, A0A1W7AAZ4), lysC (MCCS_12280, A0A1W7AB85)
  L-aspartate + ATP = 4-phospho-L-aspartate + ADP [RHEA:23776]
Step 2 of 4: aspartate-semialdehyde dehydrogenase (EC 1.2.1.11). Genes: asd (MCCS_12290, A0A1W7ABE8)
  L-aspartate 4-semialdehyde + phosphate + NADP(+) = 4-phospho-L-aspartate + NADPH + H(+) [RHEA:24284]
Step 3 of 4: 4-hydroxy-tetrahydrodipicolinate synthase (EC 4.3.3.7). Genes: dapA (MCCS_12300, A0A1W7AB76)
  L-aspartate 4-semialdehyde + pyruvate = (2S,4S)-4-hydroxy-2,3,4,5-tetrahydrodipicolinate + H2O + H(+) [RHEA:34171]

Sub-pathway: L-lysine from DL-2,6-diaminopimelate
Step 1 of 1: diaminopimelate decarboxylase (EC 4.1.1.20). Genes: lysA (MCCS_12350, A0A1W7ACQ8)
  meso-2,6-diaminopimelate + H(+) = L-lysine + CO2 [RHEA:15101]

Sub-pathway: LL-2,6-diaminopimelate from (S)-tetrahydrodipicolinate (acetylase route)
Step 1 of 3: tetrahydrodipicolinate N-acetyltransferase (EC 2.3.1.89). Genes: dapH (MCCS_12320, A0A1W7AB82)
  (S)-2,3,4,5-tetrahydrodipicolinate + acetyl-CoA + H2O = L-2-acetamido-6-oxoheptanedioate + CoA [RHEA:13085]

Pathway: L-lysine biosynthesis via DAP pathway (amino-acid biosynthesis) in Macrococcoides canis.
